# Solute transport > primary active transport > P-type ATPase superfamily > P4 family

Organism: Pisum sativum
Source: MapMan bin assignment (PLAZA 5.0)

Solute transport > primary active transport > P-type ATPase superfamily > P4 family > phospholipid flippase complex (27):
Psat7g124120, Psat5g199480, Psat5g230160, Psat4g113880, Psat4g044160, Psat5g220320, Psat1g021120, Psat5g219920, Psat4g186080, Psat5g291400, Psat0s3063g0160, Psat3g205920, Psat3g087600, Psat1g015320, Psat4g038760, Psat0s3755g0040, Psat3g119960, Psat5g297240, Psat1g027720, Psat6g048920, Psat1g057440, Psat2g088720, Psat4g179560, Psat7g150320, Psat6g048960,
Psat0s3755g0080, Psat4g129440

Identifier: 24.1.2.4
Parent bin: Solute transport > primary active transport > P-type ATPase superfamily
Child terms with annotated genes: Solute transport > primary active transport > P-type ATPase superfamily > P4 family > phospholipid flippase complex (27)
